# beta-Alanine metabolism - Paraperibacillus esterisolvens
KEGG pathway pest00410
Organism: Paraperibacillus esterisolvens (Prokaryotes > Bacteria > Bacilli > Paraperibacillus)
Projected from a reference pathway through KEGG orthologs, so not all of it need apply to this organism.
Only part of this genome's gene assignments is listed here.
Class: Metabolism > Metabolism of other amino acids

Reactions
beta-Alanine => Pantothenate. ATP + (R)-Pantoate + beta-Alanine <=> AMP + Diphosphate + Pantothenate (R02473, EC 6.3.2.1). Catalysed by pantoate--beta-alanine ligase: panC (V1501_13615).
L-Aspartate => beta-Alanine. L-Aspartate <=> beta-Alanine + CO2 (R00489, EC 4.1.1.11). Catalysed by aspartate 1-decarboxylase: panD (V1501_13610).
